Pyruvate metabolism in Methylobacterium radiotolerans JCM 2831
Subsystem of AGORA2 Methylobacterium radiotolerans JCM 2831, a genome-scale metabolic model of Methylobacterium radiotolerans JCM 2831, version 2.01. It holds 19 reactions and 34 genes.
Reactions are grouped by the subsystem they have in other AGORA2 strains.

- Aminoacetaldehyde + Water + Nicotinamide adenine dinucleotide ⇌ Glycine + 2 proton + Nicotinamide adenine dinucleotide - reduced in the cytoplasm. aldehyde dehydrogenase (aminoacetaldehyde, nad[c]) (EC 1.2.1.3), encoded by g.1428.peg.1534 or g.1428.peg.407 or g.1428.peg.2227 or g.1428.peg.4136 or g.1428.peg.5176.
- Carbon dioxide + Nicotinamide adenine dinucleotide - reduced + Succinyl-CoA → 2-Oxoglutarate + Coenzyme A + Nicotinamide adenine dinucleotide in the cytoplasm. 2-Oxogluterate synthase (EC 1.2.4.2, 1.8.1.4, 2.3.1.61), encoded by 426355.14.peg.959 or 426355.14.peg.961 or 426355.14.peg.963.
- D-Glyceraldehyde + proton + Nicotinamide adenine dinucleotide - reduced ⇌ Glycerol + Nicotinamide adenine dinucleotide in the cytoplasm. alcohol dehydrogenase (glycerol) (EC 1.1.1.1), encoded by g.1428.peg.1736 or g.1428.peg.2342 or g.1428.peg.3083 or g.1428.peg.3801 or g.1428.peg.134 or g.1428.peg.1300.
- L-lactate → Acetaldehyde + Formate in the cytoplasm. S lactate acetaldehyde lyase formate forming, encoded by g.1428.peg.3751.
- Acetaldehyde + Coenzyme A + Nicotinamide adenine dinucleotide ⇌ Acetyl-CoA + proton + Nicotinamide adenine dinucleotide - reduced in the cytoplasm. acetaldehyde dehydrogenase (acetylating) (EC 1.2.1.10), no gene assigned.
- Acetyl-CoA + Carboxybiotin-carboxyl-carrier protein → Holocarboxylase (biotin covalent bound to Lys residue of apoC) + Malonyl-CoA in the cytoplasm. Acetyl-CoA:carbon-dioxide ligase (ADP-forming) (EC 6.4.1.2), encoded by g.1428.peg.1132 and g.1428.peg.2474.
- Acetyl-CoA + hydrogenphosphate ⇌ Acetyl phosphate + Coenzyme A in the cytoplasm. phosphotransacetylase (EC 2.3.1.8), no gene assigned.
- Acetate + ATP ⇌ Acetyl phosphate + ADP in the cytoplasm. acetate kinase (EC 2.7.2.1), encoded by g.1428.peg.1184 or g.1428.peg.3113.
- Acetyl phosphate + Water → Acetate + proton + hydrogenphosphate in the cytoplasm. acylphosphatase (2) (EC 3.6.1.7), encoded by g.1428.peg.2108.
- Water + (R)-lactaldehyde + Nicotinamide adenine dinucleotide → 2 proton + D-lactate + Nicotinamide adenine dinucleotide - reduced in the cytoplasm. Lactaldehyde Dehydrogenase (EC 1.2.1.23), encoded by g.1428.peg.444 or g.1428.peg.1038.
- D-lactate + Nicotinamide adenine dinucleotide ⇌ proton + Nicotinamide adenine dinucleotide - reduced + Pyruvate in the cytoplasm. D-Lactate Dehydrogenase (EC 1.1.1.28), no gene assigned.
- Water + methylglyoxal + Nicotinamide adenine dinucleotide ⇌ 2 proton + Nicotinamide adenine dinucleotide - reduced + Pyruvate in the cytoplasm. pyruvaldehyde NAD oxidoreductase, encoded by g.1428.peg.1038 or g.1428.peg.444.
- Water + Pyruvate + Ubiquinone-8 → Acetate + Carbon dioxide + Ubiquinol-8 in the cytoplasm. pyruvate oxidase (EC 1.2.2.2), encoded by g.1428.peg.4975.
- 2 Ferricytochrome c + L-lactate → 2 Ferrocytochrome C + 2 proton + Pyruvate in the cytoplasm. L-Lactate dehydrogenase, irreversible, encoded by g.1428.peg.2331 or g.1428.peg.1777 or g.1428.peg.5940.
- L-lactate + Ubiquinone-8 → Pyruvate + Ubiquinol-8 in the cytoplasm. L-Lactate dehydrogenase (ubiquinone) (EC 1.1.2.3), encoded by g.1428.peg.5940 or g.1428.peg.1777 or g.1428.peg.2331.
- L-lactate + Menaquinone 8 → Menaquinol 8 + Pyruvate in the cytoplasm. L-Lactate dehydrogenase (menaquinone) (EC 1.1.2.3), encoded by g.1428.peg.5940 or g.1428.peg.2331 or g.1428.peg.1777.
- Carbon dioxide + Water + Phosphoenolpyruvate → proton + Oxaloacetate + hydrogenphosphate in the cytoplasm. phosphoenolpyruvate carboxylase (EC 4.1.1.31), encoded by g.1428.peg.4552 or g.1428.peg.3615 or g.1428.peg.388 or g.1428.peg.5288.
- Water + (R)-S-lactoylglutathionate(1-) → Reduced glutathione + proton + D-lactate in the cytoplasm. Hydroxyacylglutathione Hydrolase (EC 3.1.2.6), encoded by g.1428.peg.6382.
- Reduced glutathione + methylglyoxal → (R)-S-lactoylglutathionate(1-) in the cytoplasm. Lactoylglutathione Lyase (EC 4.4.1.5), encoded by g.1428.peg.3967 or g.1428.peg.1569 or g.1428.peg.1503.

Genes: g.1428.peg.1534, g.1428.peg.407, g.1428.peg.2227, g.1428.peg.4136, g.1428.peg.5176, g.1428.peg.1132, g.1428.peg.2474, g.1428.peg.1184, g.1428.peg.3113, g.1428.peg.2108, 426355.14.peg.959, 426355.14.peg.961, 426355.14.peg.963, g.1428.peg.1736, g.1428.peg.2342, g.1428.peg.3083, g.1428.peg.3801, g.1428.peg.134, g.1428.peg.1300, g.1428.peg.6382, g.1428.peg.3751, g.1428.peg.444, g.1428.peg.1038, g.1428.peg.3967, g.1428.peg.1569, g.1428.peg.1503, g.1428.peg.2331, g.1428.peg.1777, g.1428.peg.5940, g.1428.peg.4975, g.1428.peg.4552, g.1428.peg.3615, g.1428.peg.388, g.1428.peg.5288